Pathway: Cyanoamino acid metabolism - Abiotrophia defectiva
KEGG pathway adc00460
Organism: Abiotrophia defectiva (Prokaryotes > Bacteria > Bacilli > Abiotrophia)
The steps and any description are KEGG's general ones. This genome's genes are matched to them by orthology.
Only part of this genome's gene assignments is listed here.
Class: Metabolism > Metabolism of other amino acids

Reactions
  L-Asparagine => L-Aspartate. L-Asparagine + H2O <=> L-Aspartate + Ammonia (R00485, EC 3.5.1.1). Catalysed by L-asparaginase: FOC79_07110.
  Glycine <=> L-Serine. 5,10-Methylenetetrahydrofolate + Glycine + H2O <=> Tetrahydrofolate + L-Serine (R00945, EC 2.1.2.1). Catalysed by glycine hydroxymethyltransferase: FOC79_01640.
